Organism: Haloarcula rubripromontorii. Proteins placed by automatic annotation (unreviewed entries).

Sub-pathway: L-ornithine and urea from L-arginine
Step 1 of 1: arginase (EC 3.5.3.1). Genes: AMS69_18220 (A0A0M9AIX0), AMS69_09850 (A0A0M9AKY9)
  L-arginine + H2O = urea + L-ornithine [RHEA:20569]

Pathway: urea cycle (nitrogen metabolism) in Haloarcula rubripromontorii.
